Organism: Blastopirellula marina. Proteins placed by automatic annotation (unreviewed entries).

Sub-pathway: 5-aminolevulinate from L-glutamyl-tRNA(Glu)
Step 1 of 2: glutamyl-tRNA reductase (EC 1.2.1.70). Genes: hemA (C5Y83_22435, A0A2S8FFN2), hemA (C5Y96_01200, A0A2S8G8P7), hemA (C5Y98_03090, A0A2S8GB89), hemA (C5Y93_22975, A0A2S8GGD5)
  (S)-4-amino-5-oxopentanoate + tRNA(Glu) + NADP(+) = L-glutamyl-tRNA(Glu) + NADPH + H(+) [RHEA:12344]
Step 2 of 2: glutamate-1-semialdehyde 2,1-aminomutase (EC 5.4.3.8). Genes: hemL (C5Y96_26470, A0A2S8EYS7), hemL (C5Y83_24460, A0A2S8FEC4), hemL (C5Y98_02040, A0A2S8GDV4), hemL (C5Y93_15920, A0A2S8GKP6)
  (S)-4-amino-5-oxopentanoate = 5-aminolevulinate [RHEA:14265]

Sub-pathway: coproporphyrinogen-III from 5-aminolevulinate
Step 1 of 4: porphobilinogen synthase (EC 4.2.1.24). Genes: C5Y98_23400 (A0A2S8F994), C5Y83_21735 (A0A2S8FLA8), C5Y96_02165 (A0A2S8G2N1), C5Y93_25065 (A0A2S8GFC0), C5Y93_13425 (A0A2S8GLY1)
  2 5-aminolevulinate = porphobilinogen + 2 H2O + H(+) [RHEA:24064]
Step 4 of 4: uroporphyrinogen decarboxylase (EC 4.1.1.37). Genes: hemE (C5Y83_19700, A0A2S8FL56), hemE (C5Y98_11895, A0A2S8FWY3), hemE (C5Y96_07965, A0A2S8FYX6), hemE (C5Y93_25410, A0A2S8GF07), hemE (C5Y93_09185, A0A2S8GNY1)
  uroporphyrinogen III + 4 H(+) = coproporphyrinogen III + 4 CO2 [RHEA:19865]

Pathway: protoporphyrin-IX biosynthesis (porphyrin-containing compound metabolism) in Blastopirellula marina.
